MapMan bin: Protein modification > phosphorylation > protein serine/threonine phosphatase superfamily > PPP Fe-Zn-dependent phosphatase families
Species: Zea mays
Database: MapMan bin assignment (MapMan store resource 537)
Identifier: 18.4.25.1
Parent bin: Protein modification > phosphorylation > protein serine/threonine phosphatase superfamily
Child terms with annotated genes: Protein modification > phosphorylation > protein serine/threonine phosphatase superfamily > PPP Fe-Zn-dependent phosphatase families > PP1-class phosphatase complex (11); Protein modification > phosphorylation > protein serine/threonine phosphatase superfamily > PPP Fe-Zn-dependent phosphatase families > PP2A-class  phosphatase complexes (32); Protein modification > phosphorylation > protein serine/threonine phosphatase superfamily > PPP Fe-Zn-dependent phosphatase families > PP4-class phosphatase complex (6); Protein modification > phosphorylation > protein serine/threonine phosphatase superfamily > PPP Fe-Zn-dependent phosphatase families > PP5-class phosphatase (1); Protein modification > phosphorylation > protein serine/threonine phosphatase superfamily > PPP Fe-Zn-dependent phosphatase families > PP6-class phosphatase (1); Protein modification > phosphorylation > protein serine/threonine phosphatase superfamily > PPP Fe-Zn-dependent phosphatase families > PP7-class phosphatase (1); Protein modification > phosphorylation > protein serine/threonine phosphatase superfamily > PPP Fe-Zn-dependent phosphatase families > PPKL-class phosphatase (BSU/BSL) (5); Protein modification > phosphorylation > protein serine/threonine phosphatase superfamily > PPP Fe-Zn-dependent phosphatase families > Shewanella-like phosphatase (SLP) (3)

Protein modification > phosphorylation > protein serine/threonine phosphatase superfamily > PPP Fe-Zn-dependent phosphatase families > PP1-class phosphatase complex (11):
- LOC100216757 (putative serine/threonine protein phosphatase superfamily protein)
- LOC103635487 (serine/threonine-protein phosphatase PP1)
- LOC100282306 (serine/threonine-protein phosphatase PP1)
- LOC103634267 (serine/threonine-protein phosphatase PP1)
- LOC100217163 (uncharacterized LOC100217163)
- LOC542269 (ser/thr protein phosphatase 1)
- LOC100191199 (putative serine/threonine protein phosphatase superfamily protein)
- LOC100283013 (uncharacterized LOC100283013)
- LOC100272981 (Serine/threonine-protein phosphatase PP1 isozyme 2)
- LOC100284227 (serine/threonine-protein phosphatase PP1)
- LOC100216558 (uncharacterized LOC100216558)

Protein modification > phosphorylation > protein serine/threonine phosphatase superfamily > PPP Fe-Zn-dependent phosphatase families > PP2A-class  phosphatase complexes (32):
LOC100280472, LOC100381284, LOC100193694, LOC100279581, LOC100272765, LOC100281610, LOC100191991, LOC100191387, LOC103646298, LOC100279229, LOC103643458, LOC100282304, LOC103647628, LOC100273799, LOC100383125, LOC103641393, LOC100384234, LOC103628994, LOC100283785, LOC100282594, LOC100282834, LOC732821, LOC103630073, LOC103626168, LOC103638140,
LOC100382877, LOC100283820, LOC103647325, LOC732740, LOC100282302, LOC100279734, LOC100501635

Protein modification > phosphorylation > protein serine/threonine phosphatase superfamily > PPP Fe-Zn-dependent phosphatase families > PP4-class phosphatase complex (6):
LOC100216692, LOC103650148, LOC103630057, Zm00001d037579, LOC100502168, Zm00001d009221

Protein modification > phosphorylation > protein serine/threonine phosphatase superfamily > PPP Fe-Zn-dependent phosphatase families > PP5-class phosphatase (1):
- LOC100283669 (serine/threonine-protein phosphatase 5)

Protein modification > phosphorylation > protein serine/threonine phosphatase superfamily > PPP Fe-Zn-dependent phosphatase families > PP6-class phosphatase (1):
- LOC100382798 (Serine/threonine-protein phosphatase)

Protein modification > phosphorylation > protein serine/threonine phosphatase superfamily > PPP Fe-Zn-dependent phosphatase families > PP7-class phosphatase (1):
LOC100283671

Protein modification > phosphorylation > protein serine/threonine phosphatase superfamily > PPP Fe-Zn-dependent phosphatase families > PPKL-class phosphatase (BSU/BSL) (5):
LOC100192777, LOC100381465, LOC100383776, LOC103643688, LOC103650267

Protein modification > phosphorylation > protein serine/threonine phosphatase superfamily > PPP Fe-Zn-dependent phosphatase families > Shewanella-like phosphatase (SLP) (3):
LOC103643600, LOC103652890, Zm00001d024185
